Organism: Catharus fuscescens. Proteins placed by automatic annotation (unreviewed entries).

Sub-pathway: protein N(6)-(lipoyl)lysine from lipoate
Step 2 of 2: lipoyl amidotransferase (EC 2.3.1.200). Genes: Lipt1 (CATFUS_R07757, A0A7L2D7G9)
  N(6)-[(R)-lipoyl]-L-lysyl-[glycine-cleavage complex H protein] + L-lysyl-[lipoyl-carrier protein] = L-lysyl-[glycine-cleavage complex H protein] + N(6)-[(R)-lipoyl]-L-lysyl-[lipoyl-carrier protein] [RHEA:16413]
  (R)-lipoyl-5'-AMP + L-lysyl-[lipoyl-carrier protein] = N(6)-[(R)-lipoyl]-L-lysyl-[lipoyl-carrier protein] + AMP + 2 H(+) [RHEA:20473]

Pathway: protein lipoylation via exogenous pathway (protein modification) in Catharus fuscescens.
